MapMan bin: 5 > 1 > 1 > 1
Species: Solanum tuberosum
Database: MapMan bin assignment (Mercator4 v7, UniTato)
Identifier: 5.1.1.1
Parent bin: Lipid metabolism > fatty acid metabolism > citrate shuttle

Genes assigned to this bin (1):
- Soltu.DM.01G000990
